Organism: Mus musculus (translated from human by orthology)
Evidence: text mining, prediction, high-throughput screens or automatic expansion of pathway diagrams; not curated as such by hand

Text-mined or predicted regulation:
Transcription factors without a cited paper, each regulates transcription of [this gene product]: Cebpa, Ctcf, E2f4, Esr1, Ets1, Foxa1, Stat1, Tfap2c [PAZAR, DoRothEA confidence D]; E2f1, Maff, Mafk [ENCODE-proximal]; Mitf [ARACNe-GTEx, PAZAR, DoRothEA confidence D]

Target: Lrrc58
Identifier: Q3UGP9
Protein name: Leucine-rich repeat-containing protein 58